# Vesicle trafficking > ER export trafficking > protein cargo receptor activities > P24 GPI-anchor protein cargo receptor complex > component p24-beta

Organism: Secale cereale
Source: MapMan bin assignment (PLAZA 5.0)

Genes assigned to this bin (4):
- GWHGASIY028226
- GWHGASIY027033
- GWHGASIY038978
- GWHGASIY027091

Identifier: 22.1.2.1.1
Parent bin: Vesicle trafficking > ER export trafficking > protein cargo receptor activities > P24 GPI-anchor protein cargo receptor complex
